Protoporphyrin-IX biosynthesis in Shimwellia blattae DSM 4481 = NBRC 105725

Class: Porphyrin-containing compound metabolism. Proteins placed by automatic annotation (unreviewed entries).

Sub-pathway: 5-aminolevulinate from L-glutamyl-tRNA(Glu)
Step 1 of 2: glutamyl-tRNA reductase (EC 1.2.1.70). Genes: hemA (EBL_c18740, I2B8W4)
  (S)-4-amino-5-oxopentanoate + tRNA(Glu) + NADP(+) = L-glutamyl-tRNA(Glu) + NADPH + H(+) [RHEA:12344]
Step 2 of 2: glutamate-1-semialdehyde 2,1-aminomutase (EC 5.4.3.8). Genes: hemL (EBL_c32090, I2BCL8)
  (S)-4-amino-5-oxopentanoate = 5-aminolevulinate [RHEA:14265]

Sub-pathway: coproporphyrinogen-III from 5-aminolevulinate
Step 1 of 4: porphobilinogen synthase (EC 4.2.1.24). Genes: hemB (EBL_c29490, I2BBW5)
  2 5-aminolevulinate = porphobilinogen + 2 H2O + H(+) [RHEA:24064]
Step 2 of 4: hydroxymethylbilane synthase (EC 2.5.1.61). Genes: hemC (EBL_c37800, I2BE65)
  4 porphobilinogen + H2O = hydroxymethylbilane + 4 NH4(+) [RHEA:13185]
Step 3 of 4: uroporphyrinogen-III synthase (EC 4.2.1.75). Genes: hemD (EBL_c37810, I2BE66)
  hydroxymethylbilane = uroporphyrinogen III + H2O [RHEA:18965]
Step 4 of 4: uroporphyrinogen decarboxylase (EC 4.1.1.37). Genes: hemE (EBL_c37100, I2BE03)
  uroporphyrinogen III + 4 H(+) = coproporphyrinogen III + 4 CO2 [RHEA:19865]

Sub-pathway: protoporphyrinogen-IX from coproporphyrinogen-III (AdoMet route)
Step 1 of 1: coproporphyrinogen dehydrogenase (EC 1.3.98.3). Genes: hemN (EBL_c39390, I2BEL3)
  coproporphyrinogen III + 2 S-adenosyl-L-methionine = protoporphyrinogen IX + 2 5'-deoxyadenosine + 2 L-methionine + 2 CO2 [RHEA:15425]

Sub-pathway: protoporphyrinogen-IX from coproporphyrinogen-III (O2 route)
Step 1 of 1: coproporphyrinogen oxidase (EC 1.3.3.3). Genes: hemF (EBL_c10880, I2B6P4)
  coproporphyrinogen III + O2 + 2 H(+) = protoporphyrinogen IX + 2 CO2 + 2 H2O [RHEA:18257]

Sub-pathway: protoporphyrin-IX from protoporphyrinogen-IX
Step 1 of 1: protoporphyrinogen IX dehydrogenase (quinone) (EC 1.3.5.3). Genes: hemG (EBL_c37420, I2BE27)
  protoporphyrinogen IX + 3 a ubiquinone = protoporphyrin IX + 3 a ubiquinol [RHEA:63936]
  protoporphyrinogen IX + 3 a quinone = protoporphyrin IX + 3 a quinol [RHEA:65032]
  protoporphyrinogen IX + 3 a menaquinone = protoporphyrin IX + 3 a menaquinol [RHEA:27409]
